Organism: Ceraceosorus guamensis. Proteins placed by automatic annotation (unreviewed entries).

Sub-pathway: N(2)-acetyl-L-ornithine from L-glutamate
Step 1 of 4: amino-acid N-acetyltransferase (EC 2.3.1.1). Genes: IE81DRAFT_286321 (A0A316W4T9)
  L-glutamate + acetyl-CoA = N-acetyl-L-glutamate + CoA + H(+) [RHEA:24292]
Step 1 of 4: amino-acid N-acetyltransferase (EC 2.3.1.1); glutamate N-acetyltransferase (EC 2.3.1.35). Genes: IE81DRAFT_326626 (A0A316VSI7)
  L-glutamate + acetyl-CoA = N-acetyl-L-glutamate + CoA + H(+) [RHEA:24292]
  N(2)-acetyl-L-ornithine + L-glutamate = N-acetyl-L-glutamate + L-ornithine [RHEA:15349]

Not placed at a step:
Other members. Genes: IE81DRAFT_324988 (A0A316VUY2), IE81DRAFT_323166 (A0A316VZW9)

Pathway: L-arginine biosynthesis (amino-acid biosynthesis) in Ceraceosorus guamensis.
